Lipid metabolism > phytosterol biosynthesis > phytosterol homeostasis > regulatory protein (HISE1)
Eragrostis curvula, MapMan bin assignment (PLAZA 5.0)

Identifier: 5.5.5.1
Parent bin: Lipid metabolism > phytosterol biosynthesis > phytosterol homeostasis

Genes assigned to this bin (1):
- EJB05_05325
